# beta-Alanine metabolism - Xanthomonas campestris pv. campestris ATCC 33913
KEGG pathway xcc00410
Organism: Xanthomonas campestris pv. campestris ATCC 33913 (Prokaryotes > Bacteria > other Gammaproteobacteria > Xanthomonas)
Derived from the reference map by orthology, which does not show that the pathway is active here.
Class: Metabolism > Metabolism of other amino acids

Reactions:
- Propenoyl-CoA <=> 3-Hydroxypropionyl-CoA. 3-Hydroxypropionyl-CoA <=> Propenoyl-CoA + H2O (R03045, EC 4.2.1.17). Catalysed by 3-hydroxyacyl-CoA dehydrogenase / enoyl-CoA hydratase / 3-hydroxybutyryl-CoA epimerase: fadB (XCC1266).
- 3-Oxopropanoate => Acetyl-CoA. 3-Oxopropanoate + CoA + NAD+ <=> Acetyl-CoA + CO2 + NADH + H+ (R00705, EC 1.2.1.18, 1.2.1.27). Catalysed by malonate-semialdehyde dehydrogenase (acetylating) / methylmalonate-semialdehyde dehydrogenase: mmsA (XCC1260).
- 3-Oxopropanoate => Acetyl-CoA. 3-Oxopropanoate + CoA + NADP+ <=> Acetyl-CoA + CO2 + NADPH + H+ (R00706, EC 1.2.1.18). Catalysed by malonate-semialdehyde dehydrogenase (acetylating) / methylmalonate-semialdehyde dehydrogenase: mmsA.
- 3-Oxopropanoate <=> beta-Alanine. L-Alanine + 3-Oxopropanoate <=> Pyruvate + beta-Alanine (R00907, EC 2.6.1.18). Catalysed by beta-alanine--pyruvate transaminase: XCC2357.
- beta-Alanine => Pantothenate. ATP + (R)-Pantoate + beta-Alanine <=> AMP + Diphosphate + Pantothenate (R02473, EC 6.3.2.1). Catalysed by pantoate--beta-alanine ligase: panC (XCC1769).
- L-Aspartate => beta-Alanine. L-Aspartate <=> beta-Alanine + CO2 (R00489, EC 4.1.1.11). Catalysed by aspartate 1-decarboxylase: panD (XCC1770).
- 3-Aminopropanal => beta-Alanine. 3-Aminopropanal + NAD+ + H2O <=> beta-Alanine + NADH + H+ (R00904, EC 1.2.1.3). Catalysed by aldehyde dehydrogenase (NAD+): badH (XCC0809).
- 4-Aminobutyraldehyde => 4-Aminobutanoate. 4-Aminobutyraldehyde + NAD+ + H2O <=> 4-Aminobutanoate + NADH + H+ (R02549, EC 1.2.1.3). Catalysed by aldehyde dehydrogenase (NAD+): badH.
